MapMan bin: Coenzyme metabolism > FMN/FAD biosynthesis > pyrimidine phosphatase (PyrP)
Species: Magnolia biondii
Database: MapMan bin assignment (PLAZA 5.0)
Identifier: 7.10.6
Parent bin: Coenzyme metabolism > FMN/FAD biosynthesis

Genes assigned to this bin (1):
- MBI17_g24636_MAGBIO
